Tomato (AsaLap/PlantGEMs): Naphthalene and anthracene degradation
Organism: Solanum lycopersicum
5 reactions and 26 genes.

reaction | equation | compartment | EC | gene rule | PMID
R07697_c: CYP78A8 (cytochrome P450, family 78, subfamily A, polypeptide 8); oxygen binding | Phenylboronic acid + Oxygen_c -> Phenol + H2O_c | cytosol | 1.14.-.- | Solyc01g096280.2.1 or Solyc10g009310.4.1 or Solyc05g047680.4.1 or Solyc03g114940.3.1 or Solyc01g094750.4.1 or Solyc08g081220.1.1 or Solyc06g076800.3.1 or Solyc02g080330.4.1 or Solyc03g114940.3.1 or Solyc10g009310.4.1 or Solyc06g071820.3.1 or Solyc03g111710.3.1 or Solyc06g071830.2.1 or Solyc09g098620.2.1 or Solyc10g078280.3.1 or Solyc03g112010.4.1 or Solyc03g111950.3.1 or Solyc12g088970.1.1 or Solyc02g084740.4.1 or Solyc02g092860.3.1 or Solyc02g092860.3.1 or Solyc02g064850.2.1 or Solyc02g092860.3.1 or Solyc02g064850.2.1 or Solyc02g092860.3.1 or Solyc12g088460.3.1 or Solyc02g064850.2.1 or Solyc02g092860.3.1 or Solyc02g064850.2.1 or Solyc02g092860.3.1 or Solyc02g064850.2.1 or Solyc02g092860.3.1 or Solyc02g092860.3.1 or Solyc05g055400.4.1 or Solyc11g007540.2.1 or Solyc05g055400.4.1 or Solyc11g007540.2.1 or Solyc12g056810.2.1 or Solyc10g009310.4.1 or Solyc03g114940.3.1 or Solyc02g014730.3.1 or Solyc02g092860.3.1 or Solyc06g076800.3.1 or Solyc01g094750.4.1 or Solyc08g081220.1.1 | -
R07700_c: CYP78A8 (cytochrome P450, family 78, subfamily A, polypeptide 8); oxygen binding | Aniline + Oxygen_c -> Catechol + NH3_c | cytosol | 1.14.-.- | Solyc01g096280.2.1 or Solyc10g009310.4.1 or Solyc05g047680.4.1 or Solyc03g114940.3.1 or Solyc01g094750.4.1 or Solyc08g081220.1.1 or Solyc06g076800.3.1 or Solyc02g080330.4.1 or Solyc03g114940.3.1 or Solyc10g009310.4.1 or Solyc06g071820.3.1 or Solyc03g111710.3.1 or Solyc06g071830.2.1 or Solyc09g098620.2.1 or Solyc10g078280.3.1 or Solyc03g112010.4.1 or Solyc03g111950.3.1 or Solyc12g088970.1.1 or Solyc02g084740.4.1 or Solyc02g092860.3.1 or Solyc02g092860.3.1 or Solyc02g064850.2.1 or Solyc02g092860.3.1 or Solyc02g064850.2.1 or Solyc02g092860.3.1 or Solyc12g088460.3.1 or Solyc02g064850.2.1 or Solyc02g092860.3.1 or Solyc02g064850.2.1 or Solyc02g092860.3.1 or Solyc02g064850.2.1 or Solyc02g092860.3.1 or Solyc02g092860.3.1 or Solyc05g055400.4.1 or Solyc11g007540.2.1 or Solyc05g055400.4.1 or Solyc11g007540.2.1 or Solyc12g056810.2.1 or Solyc10g009310.4.1 or Solyc03g114940.3.1 or Solyc02g014730.3.1 or Solyc02g092860.3.1 or Solyc06g076800.3.1 or Solyc01g094750.4.1 or Solyc08g081220.1.1 | -
R07706_c: CYP78A8 (cytochrome P450, family 78, subfamily A, polypeptide 8); oxygen binding | Nitrobenzene + Oxygen_c -> Catechol + Nitrite_c | cytosol | 1.14.-.- | Solyc01g096280.2.1 or Solyc10g009310.4.1 or Solyc05g047680.4.1 or Solyc03g114940.3.1 or Solyc01g094750.4.1 or Solyc08g081220.1.1 or Solyc06g076800.3.1 or Solyc02g080330.4.1 or Solyc03g114940.3.1 or Solyc10g009310.4.1 or Solyc06g071820.3.1 or Solyc03g111710.3.1 or Solyc06g071830.2.1 or Solyc09g098620.2.1 or Solyc10g078280.3.1 or Solyc03g112010.4.1 or Solyc03g111950.3.1 or Solyc12g088970.1.1 or Solyc02g084740.4.1 or Solyc02g092860.3.1 or Solyc02g092860.3.1 or Solyc02g064850.2.1 or Solyc02g092860.3.1 or Solyc02g064850.2.1 or Solyc02g092860.3.1 or Solyc12g088460.3.1 or Solyc02g064850.2.1 or Solyc02g092860.3.1 or Solyc02g064850.2.1 or Solyc02g092860.3.1 or Solyc02g064850.2.1 or Solyc02g092860.3.1 or Solyc02g092860.3.1 or Solyc05g055400.4.1 or Solyc11g007540.2.1 or Solyc05g055400.4.1 or Solyc11g007540.2.1 or Solyc12g056810.2.1 or Solyc10g009310.4.1 or Solyc03g114940.3.1 or Solyc02g014730.3.1 or Solyc02g092860.3.1 or Solyc06g076800.3.1 or Solyc01g094750.4.1 or Solyc08g081220.1.1 | -
R07687_c: CYP78A8 (cytochrome P450, family 78, subfamily A, polypeptide 8); oxygen binding | Anthracene + Oxygen_c + 2 H+_c + 2 e- -> Anthracene-9,10-dihydrodiol | cytosol | 1.14.-.- | Solyc01g096280.2.1 or Solyc10g009310.4.1 or Solyc05g047680.4.1 or Solyc03g114940.3.1 or Solyc01g094750.4.1 or Solyc08g081220.1.1 or Solyc06g076800.3.1 or Solyc02g080330.4.1 or Solyc03g114940.3.1 or Solyc10g009310.4.1 or Solyc06g071820.3.1 or Solyc03g111710.3.1 or Solyc06g071830.2.1 or Solyc09g098620.2.1 or Solyc10g078280.3.1 or Solyc03g112010.4.1 or Solyc03g111950.3.1 or Solyc12g088970.1.1 or Solyc02g084740.4.1 or Solyc02g092860.3.1 or Solyc02g092860.3.1 or Solyc02g064850.2.1 or Solyc02g092860.3.1 or Solyc02g064850.2.1 or Solyc02g092860.3.1 or Solyc12g088460.3.1 or Solyc02g064850.2.1 or Solyc02g092860.3.1 or Solyc02g064850.2.1 or Solyc02g092860.3.1 or Solyc02g064850.2.1 or Solyc02g092860.3.1 or Solyc02g092860.3.1 or Solyc05g055400.4.1 or Solyc11g007540.2.1 or Solyc05g055400.4.1 or Solyc11g007540.2.1 or Solyc12g056810.2.1 or Solyc10g009310.4.1 or Solyc03g114940.3.1 or Solyc02g014730.3.1 or Solyc02g092860.3.1 or Solyc06g076800.3.1 or Solyc01g094750.4.1 or Solyc08g081220.1.1 | -
R07688_c: ketose-bisphosphate aldolase class-II family protein | Anthracene-9,10-dihydrodiol -> 9,10-Dihydroxyanthracene + 2 H+_c | cytosol | 1.1.-.- | Solyc03g118640.3.1 or Solyc04g024590.3.1 | -

Genes: Solyc01g096280.2.1, Solyc10g009310.4.1, Solyc05g047680.4.1, Solyc03g114940.3.1, Solyc01g094750.4.1, Solyc08g081220.1.1, Solyc06g076800.3.1, Solyc02g080330.4.1, Solyc06g071820.3.1, Solyc03g111710.3.1, Solyc06g071830.2.1, Solyc09g098620.2.1, Solyc10g078280.3.1, Solyc03g112010.4.1, Solyc03g111950.3.1, Solyc12g088970.1.1, Solyc02g084740.4.1, Solyc02g092860.3.1, Solyc02g064850.2.1, Solyc12g088460.3.1, Solyc05g055400.4.1, Solyc11g007540.2.1, Solyc12g056810.2.1, Solyc02g014730.3.1, Solyc03g118640.3.1, Solyc04g024590.3.1